Tyrosine metabolism in Enterococcus caccae ATCC BAA 1240
Subsystem of AGORA2 Enterococcus caccae ATCC BAA 1240, a genome-scale metabolic model of Enterococcus caccae ATCC BAA 1240, version 2.01. It holds 6 reactions and 11 genes.

reaction | equation | compartment | EC | gene rule | PMID
34DHOXPEGOX: 3, 4-Dihydroxyphenylethyleneglycol:NAD+ Oxidoreductase | 3,4-Dihydroxymandelaldehyde + H+ + NADH ⇌ 3,4-Dihydroxyphenylethyleneglycol + NAD+ | cytosol | 1.1.1.1 | g.30368.CDS.603 or g.30368.CDS.372 or g.30368.CDS.1317 or g.30368.CDS.127 | -
3HLYTCL: 3-Hydroxy-L-Tyrosine Carboxy-Lyase | L-dopa + H+ → CO2 + Dopamine | cytosol | 4.1.1.28 | 1158612.4.1810.peg | -
PPND: prephenate dehydrogenase | NAD+ + Prephenate → 3-(4-hydroxyphenyl)pyruvate + CO2 + NADH | cytosol | 1.3.1.12 | 1158612.4.945_15.peg | -
TYRTA: Tyrosine Transaminase | 2-Oxoglutarate + L-tyrosine ⇌ 3-(4-hydroxyphenyl)pyruvate + L-glutamate | cytosol | 2.6.1.1, 2.6.1.5, 2.6.1.57, 2.6.1.9 | 1158612.4.1008_20.peg or 1158612.4.1256_21.peg or 1158612.4.1967_21.peg or 1158612.4.2082_21.peg | -
PPND2: PrephenateNADP+ oxidoreductase(decarboxylating) | NADP+ + Prephenate → 3-(4-hydroxyphenyl)pyruvate + CO2 + NADPH | cytosol | 1.3.1.13 | g.30368.CDS.893 | -
TYRCBOX: L-Tyrosine Carboxy-Lyase | H+ + L-tyrosine → CO2 + Tyramine | cytosol | 4.1.1.25, 4.1.1.28 | 1158612.4.1810.peg | -

Genes: g.30368.CDS.603, g.30368.CDS.372, g.30368.CDS.1317, g.30368.CDS.127, 1158612.4.1810.peg, 1158612.4.945_15.peg, g.30368.CDS.893, 1158612.4.1008_20.peg, 1158612.4.1256_21.peg, 1158612.4.1967_21.peg, 1158612.4.2082_21.peg